Fructose and mannose metabolism in Streptacidiphilus melanogenes NBRC 103184
Subsystem of EMBL GEMs Streptacidiphilus melanogenes NBRC 103184, a genome-scale metabolic model of Streptacidiphilus melanogenes NBRC 103184. It holds 4 reactions and 4 genes.
The model file names no subsystems; reactions are grouped by the subsystem or pathway that their identifiers have in BiGG, VMH, KEGG or MetaCyc, so a group may be only a fragment of its pathway.

1. D Fructose 1 phosphate D glyceraldehyde 3 phosphate lyase (FBA2), EC 4.1.2.13
   D-Fructose 1-phosphate <=> Dihydroxyacetone phosphate + D-Glyceraldehyde  (cytosol)
   Genes: WP_042380660.1

2. Mannose 1 phosphate guanylyltransferase (MAN1PT), EC 2.7.7.13
   GTP + H+ + D-Mannose 1-phosphate => GDP-D-mannose + Diphosphate  (cytosol)
   Genes: WP_042386874.1 or WP_042388622.1

3. L-rhamnose transport via proton symport (RMNt)
   H+ [extracellular space] + L-Rhamnose [extracellular space] => H+ [cytosol] + L-Rhamnose [cytosol]

4. D sorbitol dehydrogenase  D fructose producing (SBTD_D2), EC 1.1.1.15
   NAD+ + D-Sorbitol => D-Fructose + H+ + NADH  (cytosol)
   Genes: WP_042378224.1